L-arginine biosynthesis in Micromonospora humi

Class: Amino-acid biosynthesis. Proteins placed by automatic annotation (unreviewed entries).

Sub-pathway: N(2)-acetyl-L-ornithine from L-glutamate
Step 1 of 4: amino-acid N-acetyltransferase (EC 2.3.1.1); glutamate N-acetyltransferase (EC 2.3.1.35). Genes: argJ (GA0070213_105211, A0A1C5IAS2), argJ (GA0070213_11130, A0A1C5JI20)
  L-glutamate + acetyl-CoA = N-acetyl-L-glutamate + CoA + H(+) [RHEA:24292]
  N(2)-acetyl-L-ornithine + L-glutamate = N-acetyl-L-glutamate + L-ornithine [RHEA:15349]
Step 2 of 4: acetylglutamate kinase (EC 2.7.2.8). Genes: argB (GA0070213_11129, A0A1C5JHI5)
  N-acetyl-L-glutamate + ATP = N-acetyl-L-glutamyl 5-phosphate + ADP [RHEA:14629]
Step 3 of 4: N-acetyl-gamma-glutamyl-phosphate reductase (EC 1.2.1.38). Genes: argC (GA0070213_11131, A0A1C5JGJ0)
  N-acetyl-L-glutamate 5-semialdehyde + phosphate + NADP(+) = N-acetyl-L-glutamyl 5-phosphate + NADPH + H(+) [RHEA:21588]
Step 4 of 4: acetylornithine transaminase (EC 2.6.1.11). Genes: argD (GA0070213_11128, A0A1C5JGF5), argD (GA0070213_13010, A0A1C5KA50)
  N(2)-acetyl-L-ornithine + 2-oxoglutarate = N-acetyl-L-glutamate 5-semialdehyde + L-glutamate [RHEA:18049]

Sub-pathway: carbamoyl phosphate from bicarbonate
Step 1 of 1: carbamoyl-phosphate synthase (glutamine-hydrolyzing) (EC 6.3.5.5). Genes: carA (GA0070213_11171, A0A1C5JIV5)
  hydrogencarbonate + L-glutamine + 2 ATP + H2O = carbamoyl phosphate + L-glutamate + 2 ADP + phosphate + 2 H(+) [RHEA:18633]
  L-glutamine + H2O = L-glutamate + NH4(+) [RHEA:15889]
Step 1 of 1: carbamoyl-phosphate synthase (glutamine-hydrolyzing) (EC 6.3.5.5); carbamoyl-phosphate synthase (ammonia) (EC 6.3.4.16). Genes: carB (GA0070213_11170, A0A1C5JHI7)
  hydrogencarbonate + L-glutamine + 2 ATP + H2O = carbamoyl phosphate + L-glutamate + 2 ADP + phosphate + 2 H(+) [RHEA:18633]
  hydrogencarbonate + NH4(+) + 2 ATP = carbamoyl phosphate + 2 ADP + phosphate + 2 H(+) [RHEA:18029]

Sub-pathway: L-arginine from L-ornithine and carbamoyl phosphate
Step 2 of 3: argininosuccinate synthase (EC 6.3.4.5). Genes: argG (GA0070213_105214, A0A1C5IBT1), argG (GA0070213_110182, A0A1C5JEK4), argG (GA0070213_11125, A0A1C5JGN4)
  L-citrulline + L-aspartate + ATP = 2-(N(omega)-L-arginino)succinate + AMP + diphosphate + H(+) [RHEA:10932]
Step 3 of 3: argininosuccinate lyase (EC 4.3.2.1). Genes: argH (GA0070213_105215, A0A1C5IBK0), argH (GA0070213_11124, A0A1C5JGE3)
  2-(N(omega)-L-arginino)succinate = fumarate + L-arginine [RHEA:24020]

Not placed at a step:
Other members. Genes: GA0070213_101156 (A0A1C5GJV8), argR (GA0070213_11126, A0A1C5JGM6)
